A KEGG organism pathway
Organism: Halomonas beimenensis (Prokaryotes > Bacteria > other Gammaproteobacteria > Halomonas)
Derived from the reference map by orthology, which does not show that the pathway is active here.

Reaction sequence 1:
Step 1: D-Fructose 6-phosphate + D-Glyceraldehyde 3-phosphate <=> D-Erythrose 4-phosphate + D-Xylulose 5-phosphate (R01067, EC 2.2.1.1). Catalysed by transketolase: BEI_2603, BEI_3483.
Step 2: D-Erythrose 4-phosphate + D-Fructose 6-phosphate <=> Sedoheptulose 7-phosphate + D-Glyceraldehyde 3-phosphate. Sedoheptulose 7-phosphate + D-Glyceraldehyde 3-phosphate <=> D-Erythrose 4-phosphate + D-Fructose 6-phosphate (R08575, EC 2.2.1.2). Catalysed by transaldolase: BEI_2268, BEI_2604.
Step 3: Sedoheptulose 7-phosphate + D-Glyceraldehyde 3-phosphate <=> D-Ribose 5-phosphate + D-Xylulose 5-phosphate (R01641, EC 2.2.1.1). Catalysed by transketolase: BEI_2603, BEI_3483.
Step 4: D-Xylulose 5-phosphate <=> D-Ribulose 5-phosphate. D-Ribulose 5-phosphate <=> D-Xylulose 5-phosphate (R01529, EC 5.1.3.1). Catalysed by ribulose-phosphate 3-epimerase: rpe (BEI_0872).
Step 5: D-Ribulose 5-phosphate <=> D-Ribose 5-phosphate. D-Ribose 5-phosphate <=> D-Ribulose 5-phosphate (R01056, EC 5.3.1.6). Catalysed by ribose 5-phosphate isomerase A: rpiA (BEI_0018).

Reaction sequence 2:
Step 1: beta-D-Glucose 6-phosphate => D-Glucono-1,5-lactone 6-phosphate. beta-D-Glucose 6-phosphate + NADP+ <=> D-Glucono-1,5-lactone 6-phosphate + NADPH + H+ (R02736, EC 1.1.1.363, 1.1.1.49). Catalysed by glucose-6-phosphate 1-dehydrogenase: BEI_2913.
Step 2: D-Glucono-1,5-lactone 6-phosphate => 6-Phospho-D-gluconate. D-Glucono-1,5-lactone 6-phosphate + H2O <=> 6-Phospho-D-gluconate (R02035, EC 3.1.1.31). Catalysed by 6-phosphogluconolactonase: BEI_2912.
Step 3: 6-Phospho-D-gluconate => 2-Dehydro-3-deoxy-6-phospho-D-gluconate. 6-Phospho-D-gluconate <=> 2-Dehydro-3-deoxy-6-phospho-D-gluconate + H2O (R02036, EC 4.2.1.12). Catalysed by phosphogluconate dehydratase: edd (BEI_2901).
Step 4: 2-Dehydro-3-deoxy-6-phospho-D-gluconate <=> D-Glyceraldehyde 3-phosphate + Pyruvate (R05605, EC 4.1.2.14). Catalysed by 2-dehydro-3-deoxyphosphogluconate aldolase / (4S)-4-hydroxy-2-oxoglutarate aldolase: eda (BEI_2911).

Reaction sequence 3 (genes listed for only part of it):
Step 1: beta-D-Glucose 6-phosphate => D-Glucono-1,5-lactone 6-phosphate. Reaction R02736 (BEI_2913), as in step 1 of reaction sequence 2. Alternatively: beta-D-Glucose 6-phosphate + NAD+ <=> D-Glucono-1,5-lactone 6-phosphate + NADH + H+ (R10907, EC 1.1.1.363). Catalysed by glucose-6-phosphate 1-dehydrogenase: BEI_2913.
Step 2: D-Glucono-1,5-lactone 6-phosphate => 6-Phospho-D-gluconate. Reaction R02035 (BEI_2912), as in step 2 of reaction sequence 2.
Step 3: 6-Phospho-D-gluconate => D-Ribulose 5-phosphate. Reaction R01528 or R10221. No gene is listed for this step.
Step 4: D-Ribulose 5-phosphate <=> D-Xylulose 5-phosphate. Reaction R01529 (rpe), as in step 4 of reaction sequence 1.
Step 5: From the product of step 3: D-Ribulose 5-phosphate <=> D-Ribose 5-phosphate. Reaction R01056 (rpiA), as in step 5 of reaction sequence 1.
Step 6: D-Ribose 5-phosphate + D-Xylulose 5-phosphate <=> Sedoheptulose 7-phosphate + D-Glyceraldehyde 3-phosphate. Reaction R01641 (BEI_2603, BEI_3483), as in step 3 of reaction sequence 1.
Step 7: Sedoheptulose 7-phosphate + D-Glyceraldehyde 3-phosphate <=> D-Erythrose 4-phosphate + D-Fructose 6-phosphate. Reaction R08575 (BEI_2268, BEI_2604), as in step 2 of reaction sequence 1.
Step 8: D-Erythrose 4-phosphate + D-Xylulose 5-phosphate <=> D-Fructose 6-phosphate + D-Glyceraldehyde 3-phosphate. Reaction R01067 (BEI_2603, BEI_3483), as in step 1 of reaction sequence 1.
Step 9: D-Fructose 6-phosphate <=> alpha-D-Glucose 6-phosphate. alpha-D-Glucose 6-phosphate <=> D-Fructose 6-phosphate (R13199, EC 5.3.1.9). Catalysed by glucose-6-phosphate isomerase: BEI_0154, BEI_2797, BEI_2910.
Step 10: alpha-D-Glucose 6-phosphate <=> beta-D-Glucose 6-phosphate (R02739, EC 5.3.1.9). Catalysed by glucose-6-phosphate isomerase: BEI_0154, BEI_2797, BEI_2910.

Reaction sequence 4 (genes listed for only part of it):
Step 1: D-Ribulose 5-phosphate + Formaldehyde <=> D-arabino-Hex-3-ulose 6-phosphate. Reaction R05338. No gene is listed for this step.
Step 2: D-arabino-Hex-3-ulose 6-phosphate <=> D-Fructose 6-phosphate. Reaction R05339. No gene is listed for this step.
Step 3: D-Fructose 6-phosphate => D-Fructose 1,6-bisphosphate. ATP + D-Fructose 6-phosphate <=> ADP + D-Fructose 1,6-bisphosphate (R00756, EC 2.7.1.11). Catalysed by ATP-dependent phosphofructokinase / diphosphate-dependent phosphofructokinase: pfkA (BEI_2215).
Step 4: D-Fructose 1,6-bisphosphate <=> D-Glyceraldehyde 3-phosphate. D-Fructose 1,6-bisphosphate <=> Glycerone phosphate + D-Glyceraldehyde 3-phosphate (R01068, EC 4.1.2.13). Catalysed by fructose-bisphosphate aldolase, class II: BEI_3490; fructose-bisphosphate aldolase, class I: fbaB (BEI_3485).

Further reactions:
- D-Ribose 5-phosphate <=> 5-Phospho-alpha-D-ribose 1-diphosphate. ATP + D-Ribose 5-phosphate <=> AMP + 5-Phospho-alpha-D-ribose 1-diphosphate (R01049, EC 2.7.6.1). Catalysed by ribose-phosphate pyrophosphokinase: BEI_0942, BEI_0965, BEI_1094.
- D-Fructose 6-phosphate <=> D-Fructose 1,6-bisphosphate. Diphosphate + D-Fructose 6-phosphate <=> Orthophosphate + D-Fructose 1,6-bisphosphate (R00764, EC 2.7.1.90). Catalysed by ATP-dependent phosphofructokinase / diphosphate-dependent phosphofructokinase: pfkA.
- alpha-D-Glucose 6-phosphate <=> beta-D-Fructose 6-phosphate (R02740, EC 5.3.1.9). Catalysed by glucose-6-phosphate isomerase: BEI_0154, BEI_2797, BEI_2910.
- D-Gluconic acid => 6-Phospho-D-gluconate. ATP + D-Gluconic acid <=> ADP + 6-Phospho-D-gluconate (R01737, EC 2.7.1.12). Catalysed by gluconokinase: BEI_0977.
- D-Glycerate => 2-Phospho-D-glycerate. D-Glycerate + ATP <=> 2-Phospho-D-glycerate + ADP (R08572, EC 2.7.1.165). Catalysed by glycerate 2-kinase: gck (BEI_3010).
- D-Ribose <=> D-Ribose 5-phosphate. ATP + D-Ribose <=> ADP + D-Ribose 5-phosphate (R01051, EC 2.7.1.15). Catalysed by ribokinase: rbsK1 (BEI_1871), rbsK2 (BEI_2601).
- alpha-D-Ribose 1-phosphate <=> D-Ribose 5-phosphate (R01057, EC 5.4.2.2, 5.4.2.7). Catalysed by phosphopentomutase: deoB (BEI_2612); phosphomannomutase / phosphoglucomutase: BEI_3245.
- 2-Deoxy-D-ribose 1-phosphate <=> 2-Deoxy-D-ribose 5-phosphate (R02749, EC 5.4.2.7). Catalysed by phosphopentomutase: deoB.
- 2-Deoxy-D-ribose 5-phosphate <=> D-Glyceraldehyde 3-phosphate. 2-Deoxy-D-ribose 5-phosphate <=> D-Glyceraldehyde 3-phosphate + Acetaldehyde (R01066, EC 4.1.2.4). Catalysed by deoxyribose-phosphate aldolase: deoC (BEI_2610).
- Deoxyribose <=> 2-Deoxy-D-ribose 5-phosphate. 2-Deoxy-D-ribose 5-phosphate + ADP <=> Deoxyribose + ATP (R02750, EC 2.7.1.15). Catalysed by ribokinase: rbsK1, rbsK2.
- D-Ribose 1,5-bisphosphate => 5-Phospho-alpha-D-ribose 1-diphosphate. D-Ribose 1,5-bisphosphate + ATP <=> 5-Phospho-alpha-D-ribose 1-diphosphate + ADP (R06836, EC 2.7.4.23). Catalysed by ribose 1,5-bisphosphokinase: phnN (BEI_3376).

Name of this pathway: Pentose phosphate pathway - Halomonas beimenensis
KEGG pathway hbe00030
Class: Metabolism > Carbohydrate metabolism

Modules complete in this genome:
- PRPP biosynthesis, ribose-5P => PRPP (M00005)
- Pentose phosphate pathway, non-oxidative phase, fructose-6P => ribose-5P (M00007)
- Entner-Doudoroff pathway, glucose-6P => glyceraldehyde-3P + pyruvate (M00008)
